Carbohydrate metabolism > starch metabolism > degradation
Prasinoderma coloniale, MapMan bin assignment (PLAZA 5.0)

Identifier: 3.2.3
Parent bin: Carbohydrate metabolism > starch metabolism
Child terms with annotated genes: Carbohydrate metabolism > starch metabolism > degradation > phosphorylation (2); Carbohydrate metabolism > starch metabolism > degradation > hydrolysis and phosphorolysis (5); Carbohydrate metabolism > starch metabolism > degradation > sugar translocation (1); Carbohydrate metabolism > starch metabolism > degradation > maltose metabolism (3)

Carbohydrate metabolism > starch metabolism > degradation > phosphorylation (2):
- PRCOL_00000768
- PRCOL_00000902

Carbohydrate metabolism > starch metabolism > degradation > hydrolysis and phosphorolysis (5):
PRCOL_00002423, PRCOL_00003870, PRCOL_00005137, PRCOL_00006523, PRCOL_00006963

Carbohydrate metabolism > starch metabolism > degradation > sugar translocation (1):
PRCOL_00004977

Carbohydrate metabolism > starch metabolism > degradation > maltose metabolism (3):
PRCOL_00001049, PRCOL_00004468, PRCOL_00006748
